A KEGG organism pathway
Organism: Pontivivens ytuae (Prokaryotes > Bacteria > Alphaproteobacteria > Pontivivens)
Projected from a reference pathway through KEGG orthologs, so not all of it need apply to this organism.

[Genes]
* mutS (I0K15_09185): DNA mismatch repair protein MutS [K03555]
* mutL (I0K15_08875): DNA mismatch repair endonuclease MutL [K03572]
* I0K15_12770: UvrD-helicase domain-containing protein [K03657; EC 5.6.2.4]
* I0K15_17005: exodeoxyribonuclease VII large subunit [K03601; EC 3.1.11.6]
* I0K15_12070: exodeoxyribonuclease VII small subunit [K03602; EC 3.1.11.6]
* recJ (I0K15_13945): single-stranded-DNA-specific exonuclease RecJ [K07462; EC 3.1.-.-]
* I0K15_17325: single-stranded DNA-binding protein [K03111]
* dnaE (I0K15_14285): DNA polymerase III subunit alpha [K02337; EC 2.7.7.7]
* I0K15_09435: DNA polymerase III subunit beta [K02338; EC 2.7.7.7]
* I0K15_16055: DNA polymerase III subunit gamma/tau [K02343; EC 2.7.7.7]
* holA (I0K15_06850): DNA polymerase III subunit delta [K02340; EC 2.7.7.7]
* I0K15_02285: DNA polymerase III subunit delta' [K02341; EC 2.7.7.7]
* dnaQ (I0K15_09280): DNA polymerase III subunit epsilon [K02342; EC 2.7.7.7]
* I0K15_20820: 3'-5' exonuclease [K02342; EC 2.7.7.7]
* I0K15_19360: DNA polymerase III subunit chi [K02339; EC 2.7.7.7]
* ligA (I0K15_19975): NAD-dependent DNA ligase LigA [K01972; EC 6.5.1.2]

Name of this pathway: Mismatch repair - Pontivivens ytuae
KEGG pathway poz03430
Class: Genetic Information Processing > Replication and repair
